Chorismate biosynthesis in Coniosporium apollinis CBS 100218

Class: Metabolic intermediate biosynthesis. Proteins placed by automatic annotation (unreviewed entries).

Sub-pathway: chorismate from D-erythrose 4-phosphate and phosphoenolpyruvate
Step 1 of 7: 3-deoxy-7-phosphoheptulonate synthase (EC 2.5.1.54). Genes: W97_01798 (R7YL86)
  D-erythrose 4-phosphate + phosphoenolpyruvate + H2O = 7-phospho-2-dehydro-3-deoxy-D-arabino-heptonate + phosphate [RHEA:14717]
Step 6 of 7: 3-phosphoshikimate 1-carboxyvinyltransferase (EC 2.5.1.19); 3-dehydroquinate synthase (EC 4.2.3.4); 3-dehydroquinate dehydratase (EC 4.2.1.10); shikimate dehydrogenase (NADP(+)) (EC 1.1.1.25); shikimate kinase (EC 2.7.1.71). Genes: W97_02490 (R7YN21)
  3-phosphoshikimate + phosphoenolpyruvate = 5-O-(1-carboxyvinyl)-3-phosphoshikimate + phosphate [RHEA:21256]
  7-phospho-2-dehydro-3-deoxy-D-arabino-heptonate = 3-dehydroquinate + phosphate [RHEA:21968]
  3-dehydroquinate = 3-dehydroshikimate + H2O [RHEA:21096]
  shikimate + NADP(+) = 3-dehydroshikimate + NADPH + H(+) [RHEA:17737]
  shikimate + ATP = 3-phosphoshikimate + ADP + H(+) [RHEA:13121]
Step 7 of 7: chorismate synthase (EC 4.2.3.5). Genes: W97_01921 (R7YL97)
  5-O-(1-carboxyvinyl)-3-phosphoshikimate = chorismate + phosphate [RHEA:21020]
